A KEGG organism pathway
Organism: Populus nigra (Lombardy poplar) (Eukaryotes > Plants > Eudicots > Willow family)
Derived from the reference map by orthology, which does not show that the pathway is active here.

## Reactions
  GDP-L-fucose + [Protein]-L-serine <=> GDP + G13052 (R09295, EC 2.4.1.221). Catalysed by peptide-O-fucosyltransferase: 133701095.
  UDP-N-acetyl-D-glucosamine + [Protein]-L-serine <=> UDP + G12573 (R09304, EC 2.4.1.255). Catalysed by protein O-GlcNAc transferase: 133668323, 133669622, 133677352, 133689716.

## Other genes on the map
  133705585: peptidyl serine alpha-galactosyltransferase [K20781; EC 2.4.1.-]
  133674427: hydroxyproline O-arabinosyltransferase 1-like [K20782; EC 2.4.2.58]
  133680353: hydroxyproline O-arabinosyltransferase NOD3-like [K20782; EC 2.4.2.58]
  133689780: hydroxyproline O-arabinosyltransferase 1-like [K20782; EC 2.4.2.58]
  133694557: hydroxyproline O-arabinosyltransferase RDN2-like [K20782; EC 2.4.2.58]
  133701149: hydroxyproline O-arabinosyltransferase 3-like [K20782; EC 2.4.2.58]
  133704240: hydroxyproline O-arabinosyltransferase PLENTY-like [K20782; EC 2.4.2.58]
  133681911: arabinosyltransferase RRA3 [K20783; EC 2.4.2.-]
  133699563: arabinosyltransferase [K20784; EC 2.4.2.-]

This pathway is Other types of O-glycan biosynthesis - Populus nigra (Lombardy poplar).
KEGG pathway pnz00514
Class: Metabolism > Glycan biosynthesis and metabolism
